Organism: Lophiostoma macrostomum CBS 122681. Proteins placed by automatic annotation (unreviewed entries).

Member: sulfate adenylyltransferase (EC 2.7.7.4); adenylyl-sulfate kinase (EC 2.7.1.25). Genes: MET3 (K491DRAFT_699013, A0A6A6SKZ2)
  sulfate + ATP + H(+) = adenosine 5'-phosphosulfate + diphosphate [RHEA:18133]
  adenosine 5'-phosphosulfate + ATP = 3'-phosphoadenylyl sulfate + ADP + H(+) [RHEA:24152]

Pathway: sulfate assimilation (sulfur metabolism) in Lophiostoma macrostomum CBS 122681.
